diacylglycerol and triacylglycerol biosynthesis

Organism: Zea mays HP301
Source: MaizeGDB_E2P2_HP301 E2P2 pathway table (computationally predicted pathway/genome database)

Reactions in order:
1. an acyl-CoA + sn-glycerol 3-phosphate => a 2-lysophosphatidate + coenzyme A (EC 2.3.1.15; RXN-1381)
   enzyme: glycerol-3-phosphate 1-O-acyltransferase, encoded by Zm00027ab005620, Zm00027ab024770, Zm00027ab048400, Zm00027ab056750, Zm00027ab064000, Zm00027ab116660, Zm00027ab128750, Zm00027ab138490, Zm00027ab149430, Zm00027ab161270, Zm00027ab175540, Zm00027ab229010, Zm00027ab294750, Zm00027ab328070, Zm00027ab352350, Zm00027ab356250, Zm00027ab363960, Zm00027ab401460
2. an acyl-CoA + a 2-lysophosphatidate => a phosphatidate + coenzyme A (EC 2.3.1.51; RXN-1623)
   enzyme: 1-acylglycerol-3-phosphate O-acyltransferase, encoded by Zm00027ab103560, Zm00027ab115970, Zm00027ab153330, Zm00027ab167990, Zm00027ab225040, Zm00027ab297090
3. H2O + a phosphatidate => phosphate + a 1,2-diacyl-sn-glycerol (EC 3.1.3.4; PHOSPHATIDATE-PHOSPHATASE-RXN)
   enzyme: phosphatidate phosphatase, encoded by Zm00027ab013730, Zm00027ab043310, Zm00027ab062020, Zm00027ab098540, Zm00027ab159570, Zm00027ab168670, Zm00027ab189370, Zm00027ab191230, Zm00027ab191370, Zm00027ab216300, Zm00027ab256570, Zm00027ab294990, Zm00027ab300120, Zm00027ab314210, Zm00027ab340580, Zm00027ab365850
   follows step 4
4. CTP + a 1,2-diacyl-sn-glycerol => CDP + a phosphatidate + H+ (EC 2.7.1.174; RXN-12959)
   no enzyme is linked to this step in the database
5. 2 1,2-diacyl-sn-glycerol <=> a triacyl-sn-glycerol + a 2-acylglycerol (EC 2.3.1; RXN-12383)
   no enzyme is linked to this step in the database
   follows step 3
6. a phosphatidylcholine + a 1,2-diacyl-sn-glycerol => a triacyl-sn-glycerol + a 2-lysophosphatidylcholine (EC 2.3.1.158; RXN-1641)
   enzyme: phospholipid:diacylglycerol acyltransferase, encoded by Zm00027ab042150, Zm00027ab088490, Zm00027ab101060, Zm00027ab216560, Zm00027ab319050, Zm00027ab365480
   follows step 3
7. a 1,2-diacyl-sn-glycerol + an acyl-CoA => a triacyl-sn-glycerol + coenzyme A (EC 2.3.1.20; DIACYLGLYCEROL-O-ACYLTRANSFERASE-RXN)
   enzyme: diacylglycerol O-acyltransferase, encoded by Zm00027ab096340, Zm00027ab109300, Zm00027ab158710, Zm00027ab191900, Zm00027ab265830, Zm00027ab265850, Zm00027ab267330, Zm00027ab282530, Zm00027ab289410, Zm00027ab300540, Zm00027ab386620, Zm00027ab424100, Zm00027ab424160
   follows step 3

Genes (59): Zm00027ab005620, Zm00027ab024770, Zm00027ab048400, Zm00027ab056750, Zm00027ab064000, Zm00027ab116660, Zm00027ab128750, Zm00027ab138490, Zm00027ab149430, Zm00027ab161270, Zm00027ab175540, Zm00027ab229010, Zm00027ab294750, Zm00027ab328070, Zm00027ab352350, Zm00027ab356250, Zm00027ab363960, Zm00027ab401460, Zm00027ab103560, Zm00027ab115970, Zm00027ab153330, Zm00027ab167990, Zm00027ab225040, Zm00027ab297090, Zm00027ab013730, Zm00027ab043310, Zm00027ab062020, Zm00027ab098540, Zm00027ab159570, Zm00027ab168670, Zm00027ab189370, Zm00027ab191230, Zm00027ab191370, Zm00027ab216300, Zm00027ab256570, Zm00027ab294990, Zm00027ab300120, Zm00027ab314210, Zm00027ab340580, Zm00027ab365850, Zm00027ab042150, Zm00027ab088490, Zm00027ab101060, Zm00027ab216560, Zm00027ab319050, Zm00027ab365480, Zm00027ab096340, Zm00027ab109300, Zm00027ab158710, Zm00027ab191900, Zm00027ab265830, Zm00027ab265850, Zm00027ab267330, Zm00027ab282530, Zm00027ab289410, Zm00027ab300540, Zm00027ab386620, Zm00027ab424100, Zm00027ab424160

Identifier: TRIGLSYN-PWY
Synonyms: triglyceride biosynthesis; Kennedy pathway; TAG biosynthesis
Pathway class: Fatty Acid and Lipid Biosynthesis
Linked pathways: a triacyl-sn-glycerol -> triacylglycerol degradation
Evidence in the reference record: experimental
References: PMID 22910056, 16135509, 2542283, 19150427

Summary (from the reference record of this pathway):
Triacylglycerol (TAG) is the major lipid reserve in plants and animals. The assembly of TAG occurs in the endoplasmic reticulum (ER). Four consecutive reactions are catalyzed by ER membrane bound enzymes. The two intermediates, phosphatidate and 1,2-diacylglycerol, are also substrates for the synthesis of membrane lipids glycosylglycerides and phosphoglycerides. Thus, the last step in the pathway, catalyzed by diacylglycerol acyltransferase, is the only dedicated step in triacylglycerol synthesis. The traditional Kennedy pathway does not include the reaction (EC 2.3.1.158, phospholipid:diacylglycerol acyltransferase, PDAT) where phospholipid is utilized as the acyl donor in TAG formation. The role of the PDAT route in TAG biosynthesis was clearly shown in yeast[PMID 10829075]. PDAT activity in plants was demonstrated in a few oil seed plants including caster bean[PMID 10829075]. The caster bean seeds have a high content of ricinoleat in the seed oil. Ricinoleat and other unusual fatty acids are modified from acyl groups linked to phospholipids, and transferred to TAG afterwards. PDAT was proposed playing an important role in the last step. However, the contribution of PDAT to TAG biosynthesis in other plants is not clear. Overexpressing or knockout of the Arabidopsis PDAT had no effect on TAG biosynthesis[PMID 15247387, 15907694]. The constitution of different species of saturated and unsaturated fatty acids at the sn-1, sn-2, and sn-3 positions of the glycerol backbone varies among different plants, and is determined by substrate specificities of the three acyltransferases involved in this pathway. The composition of distinct fatty acids in TAG determines the quality and property of lipids of different plants, and also contributes to cold temperature sensitivity of different plants.
